AGORA2 Methyloversatilis universalis EHg5: Lipopolysaccharide biosynthesis
Organism: Methyloversatilis universalis EHg5
30 reactions and 22 genes.
Reactions are grouped by the subsystem they have in other AGORA2 strains.

reaction | equation | compartment | EC | gene rule | PMID
KDOPSr: 3-deoxy-D-manno-octulosonic-acid 8-phosphate synthease, reversible | D-Arabinose 5-phosphate + H2O + Phosphoenolpyruvate <-> 3-Deoxy-D-manno-octulosonate 8-phosphate + phosphate | cytoplasm | 2.5.1.55 | METUNV2_RS0107035 | -
KDOPP: 3-deoxy-manno-octulosonate-8-phosphatase | H2O + 3-Deoxy-D-manno-octulosonate 8-phosphate -> 3-Deoxy-D-manno-2-octulosonate + phosphate | cytoplasm | 3.1.3.45 | METUNV2_RS0104585 or WP_018228319.1 | -
KDOCT2: 3-deoxy-manno-octulosonate cytidylyltransferase | CTP + 3-Deoxy-D-manno-2-octulosonate -> CMP-3-deoxy-D-manno-octulosonate + Diphosphate | cytoplasm | 2.7.7.38 | METUNV2_RS0110920 or WP_018229514.1 or WP_018229342.1 or METUNV2_RS0110035 or METUNV2_RS0102935 or WP_018228025.1 | -
CDOSKT: 3-deoxy-D-manno-octulosonic acid transferase | CMP-3-deoxy-D-manno-octulosonate + KDO-lipid IV(A) <-> CMP + H+ + KDO(2)-lipid IV(A) | cytoplasm | 2.4.99.13 | METUNV2_RS0101305 | -
EDTXS1: Endotoxin Synthesis (lauroyl transferase) | Dodecanoyl-ACP (n-C12:0ACP) + KDO(2)-lipid IV(A) -> acyl carrier protein + KDO(2)-lipid IV(A) with laurate | cytoplasm | 2.3.1.- | METUNV2_RS0117425 | -
EDTXS2: Endotoxin Synthesis (myristoyl transferase) | KDO(2)-lipid IV(A) with laurate + Myristoyl-ACP (n-C14:0ACP) -> acyl carrier protein + KDO(2)-lipid (A) | cytoplasm | 2.3.1.- | - | -
HEPT1: heptosyltransferase I (LPS core synthesis) | ADP-L-glycero-D-manno-heptose + KDO(2)-lipid (A) -> ADP + H+ + heptosyl-kdo2-lipidA | cytoplasm | 2.4.1.- | - | -
HEPT2: heptosyltransferase II (LPS core synthesis) | ADP-L-glycero-D-manno-heptose + heptosyl-kdo2-lipidA -> ADP + H+ + heptosyl-heptosyl-kdo2-lipidA | cytoplasm | 2.4.1.- | METUNV2_RS0112165 | -
HEPK1: LPS heptose kinase I (LPS core synthesis) | ATP + heptosyl-heptosyl-kdo2-lipidA -> ADP + H+ + phospho-heptosyl-heptosyl-kdo2-lipidA | cytoplasm | 2.7.1.166 | - | -
HEPT3: heptosyltransferase III (LPS core synthesis) | ADP-L-glycero-D-manno-heptose + phospho-heptosyl-heptosyl-kdo2-lipidA -> ADP + H+ + heptosyl-phospho-heptosyl-heptosyl-kdo2-lipidA | cytoplasm | 2.4.1.- | - | -
HEPK2: LPS heptose kinase II (LPS core synthesis) | ATP + heptosyl-phospho-heptosyl-heptosyl-kdo2-lipidA -> ADP + H+ + phospho-heptosyl-phospho-heptosyl-heptosyl-kdo2-lipidA | cytoplasm | 2.7.1.167 | - | -
MOAT3C: 3-deoxy-D-manno-octulosonic acid transferase III (LPS core biosynthesis) | CMP-3-deoxy-D-manno-octulosonate + phospho-heptosyl-phospho-heptosyl-heptosyl-kdo2-lipidA -> CMP + H+ + kdo-phospho-heptosyl-phospho-heptosyl-heptosyl-kdo2-lipidA | cytoplasm | 2.4.99.12 | - | -
RHAT1: rhamnosyltransferase I (LPS core biosynthesis) | dTDP-L-rhamnose + kdo-phospho-heptosyl-phospho-heptosyl-heptosyl-kdo2-lipidA -> dTDP + H+ + inner core oligosaccharide lipid A (E coli) | cytoplasm | 2.4.1.- | - | -
GLCTR1: glucosyltransferase I (LPS core synthesis) | inner core oligosaccharide lipid A (E coli) + UDPglucose -> glucosyl-inner core oligosaccharide lipid A + H+ + UDP | cytoplasm | 2.4.1.- | - | -
GALT1: galactosyltransferase I (LPS core synthesis) | glucosyl-inner core oligosaccharide lipid A + UDPglucose -> galactosyl-glucosyl-inner core oligosaccharide lipid A + H+ + UDP | cytoplasm | 2.4.1.- | - | -
GLCTR2: glucosyltransferase II (LPS core synthesis) | galactosyl-glucosyl-inner core oligosaccharide lipid A + UDPglucose -> glucosyl-galactosyl-glucosyl-inner core oligosaccharide lipid A + H+ + UDP | cytoplasm | 2.4.1.- | - | -
GLCTR3: glucosyltransferase III (LPS core synthesis) | glucosyl-galactosyl-glucosyl-inner core oligosaccharide lipid A + UDPglucose -> glucosyl-glucosyl-galactosyl-glucosyl-inner core oligosaccharide lipid A + H+ + UDP | cytoplasm | 2.4.1.- | - | -
HEPT4: heptosyltransferase IV (LPS core synthesis) | ADP-L-glycero-D-manno-heptose + glucosyl-glucosyl-galactosyl-glucosyl-inner core oligosaccharide lipid A -> ADP + core oligosaccharide lipid A + H+ | cytoplasm | 2.4.1.56 | - | -
MOAT: 3-deoxy-D-manno-octulosonic acid transferase | CMP-3-deoxy-D-manno-octulosonate + 2,3,23-Tetrakis(beta-hydroxymyristoyl)-D-glucosaminyl-1,6-beta-D-glucosamine 1,4-bisphosphate -> CMP + H+ + KDO-lipid IV(A) | cytoplasm | 2.4.99.12 | METUNV2_RS0101305 | -
S7PIr: sedoheptulose 7-phosphate isomerase (reversible) | Sedoheptulose 7-phosphate <-> D-Glycero-D-manno-heptose 7-phosphate | cytoplasm | 5.3.1.- | - | -
GMHEPK: D-glycero-D-manno-heptose 7-phosphate kinase | ATP + D-Glycero-D-manno-heptose 7-phosphate -> ADP + D-Glycero-D-manno-heptose 1,7-bisphosphate + H+ | cytoplasm | 2.7.1.167, 2.7.7.70 | - | -
GMHEPPA: D-glycero-D-manno-heptose 1,7-bisphosphate phosphatase | D-Glycero-D-manno-heptose 1,7-bisphosphate + H2O -> D-Glycero-D-manno-heptose 1-phosphate + phosphate | cytoplasm | 3.1.3.82, 3.1.3.83 | METUNV2_RS0102520 | -
GMHEPAT: D-glycero-D-manno-hepose 1-phosphate adenyltransferase | ATP + D-Glycero-D-manno-heptose 1-phosphate + H+ -> ADP-D-glycero-D-manno-heptose + Diphosphate | cytoplasm | 2.7.1.167, 2.7.7.70 | - | -
AGMHE: ADP-D-glycero-D-manno-heptose epimerase | ADP-D-glycero-D-manno-heptose -> ADP-L-glycero-D-manno-heptose | cytoplasm | 5.1.3.20 | - | -
TDPDRRr: dTDP-4-dehydrorhamnose reductase, reversible | dTDP-4-dehydro-6-deoxy-L-mannose(2-) + H+ + NADPH <-> dTDP-L-rhamnose + NADP+ | cytoplasm | 1.1.1.133 | METUNV2_RS0112080 or METUNV2_RS0112080 | -
UHGADA: UDP-3-O-acetylglucosamine deacetylase | H2O + UDP-3-O-(3-hydroxytetradecanoyl)-N-acetylglucosamine -> Acetate + UDP-3-O-(3-hydroxytetradecanoyl)-D-glucosamine | cytoplasm | 3.5.1.108 | METUNV2_RS0104765 or WP_018228353.1 | -
U23GAAT: UDP-3-O-(3-hydroxymyristoyl)glucosamine acyltransferase | (R)-3-Hydroxytetradecanoyl-[acyl-carrier protein] + UDP-3-O-(3-hydroxytetradecanoyl)-D-glucosamine -> acyl carrier protein + H+ + UDP-2,3-bis(3-hydroxytetradecanoyl)glucosamine | cytoplasm | 2.3.1.191 | METUNV2_RS0110010 | -
LPADSS: Lipid A disaccaride synthase | 2,3-Bis(3-hydroxytetradecanoyl)-beta-D-glucosaminyl 1-phosphate + UDP-2,3-bis(3-hydroxytetradecanoyl)glucosamine -> H+ + Lipid A Disaccharide + UDP | cytoplasm | 2.4.1.182 | METUNV2_RS0109995 or WP_018229334.1 | -
TDSK: Tetraacyldisaccharide 4kinase | ATP + Lipid A Disaccharide -> ADP + H+ + 2,3,23-Tetrakis(beta-hydroxymyristoyl)-D-glucosaminyl-1,6-beta-D-glucosamine 1,4-bisphosphate | cytoplasm | 2.7.1.130 | WP_018229515.1 or METUNV2_RS0110930 | -
USHD: UDP-sugar hydrolase | H2O + UDP-2,3-bis(3-hydroxytetradecanoyl)glucosamine -> 2 H+ + 2,3-Bis(3-hydroxytetradecanoyl)-beta-D-glucosaminyl 1-phosphate + UMP | cytoplasm | 3.6.1.45 | METUNV2_RS0106170 | -

Genes: METUNV2_RS0101305, METUNV2_RS0117425, METUNV2_RS0102520, METUNV2_RS0112165, METUNV2_RS0110920, WP_018229514.1, WP_018229342.1, METUNV2_RS0110035, METUNV2_RS0102935, WP_018228025.1, METUNV2_RS0104585, WP_018228319.1, METUNV2_RS0107035, METUNV2_RS0109995, WP_018229334.1, METUNV2_RS0112080, WP_018229515.1, METUNV2_RS0110930, METUNV2_RS0110010, METUNV2_RS0104765, WP_018228353.1, METUNV2_RS0106170